Oxidative Phosphorylation in Pseudomonas sabulinigri JCM 14963
Subsystem of EMBL GEMs Pseudomonas sabulinigri JCM 14963, a genome-scale metabolic model of Pseudomonas sabulinigri JCM 14963. It holds 21 reactions and 51 genes.
The model file names no subsystems; reactions are grouped by the subsystem or pathway that their identifiers have in BiGG, VMH, KEGG or MetaCyc, so a group may be only a fragment of its pathway.

1. ATP synthase (four protons for one ATP) (periplasm) (ATPS4rpp), EC 3.6.3.14
   ADP [cytosol] + Phosphate [cytosol] + 4 H+ [periplasm] -> ATP [cytosol] + 3 H+ [cytosol] + H2O [cytosol]
   Genes: WP_092287004.1 and WP_092287006.1 and WP_092287008.1 and WP_092287010.1 and WP_092287012.1 and WP_092287014.1 and WP_092287016.1 and WP_092287018.1

2. Cytochrome oxidase bd (ubiquinol-8: 2 protons) (periplasm) (CYTBDpp)
   2 H+ [cytosol] + 0.5 O2 [cytosol] + Ubiquinol-8 [cytosol] -> H2O [cytosol] + Ubiquinone-8 [cytosol] + 2 H+ [periplasm]
   Genes: WP_092286202.1 and WP_092286204.1

3. Cytochrome oxidase bo3 (ubiquinol-8: 2.5 protons) (CYTBO3)
   2.5 H+ [cytosol] + 0.5 O2 [cytosol] + Ubiquinol-8 [cytosol] -> H2O [cytosol] + Ubiquinone-8 [cytosol] + 2.5 H+ [extracellular space]
   Genes: WP_092283629.1 and WP_092283631.1 and WP_092283633.1 and WP_092288336.1

4. Cytochrome oxidase bo3 (ubiquinol-8: 4 protons) (periplasm) (CYTBO3_4pp)
   4 H+ [cytosol] + 0.5 O2 [cytosol] + Ubiquinol-8 [cytosol] -> H2O [cytosol] + Ubiquinone-8 [cytosol] + 4 H+ [periplasm]
   Genes: WP_092283629.1 and WP_092283631.1 and WP_092283633.1 and WP_092288336.1

5. Glycerol-3-phosphate dehydrogenase (ubiquinone-8) (G3PD5)
   Glycerol 3-phosphate + Ubiquinone-8 -> Dihydroxyacetone phosphate + Ubiquinol-8  (cytosol)
   Genes: WP_092288299.1

6. Glucose dehydrogenase (ubiquinone-8 as acceptor) (GLCDe)
   Ubiquinone-8 [cytosol] + D-Glucose [extracellular space] + H2O [extracellular space] -> Ubiquinol-8 [cytosol] + D-Gluconate [extracellular space] + H+ [extracellular space]
   Genes: WP_092283703.1

7. Glucose dehydrogenase (ubiquinone-8 as acceptor) (periplasm) (GLCDpp)
   Ubiquinone-8 [cytosol] + D-Glucose [periplasm] + H2O [periplasm] -> Ubiquinol-8 [cytosol] + D-Gluconate [periplasm] + H+ [periplasm]
   Genes: WP_092283703.1 or WP_092286007.1 or WP_092288478.1

8. D-lactate dehydrogenase (LDH_D2)
   D-Lactate + Ubiquinone-8 -> Pyruvate + Ubiquinol-8  (cytosol)
   Genes: WP_092286052.1

9. L-Lactate dehydrogenase (ubiquinone) (L_LACD2), EC 1.1.2.3
   L-Lactate + Ubiquinone-8 -> Pyruvate + Ubiquinol-8  (cytosol)
   Genes: WP_092286054.1

10. L-Lactate dehydrogenase (menaquinone) (L_LACD3), EC 1.1.2.3
   L-Lactate + Menaquinone 8 -> Menaquinol 8 + Pyruvate  (cytosol)
   Genes: WP_092286054.1

11. NADH dehydrogenase (menaquinone-8 & 0 protons) (NADH10)
   H+ + Menaquinone 8 + NADH -> Menaquinol 8 + NAD+  (cytosol)
   Genes: WP_092286712.1

12. NADH dehydrogenase (ubiquinone-8 ) (NADH5)
   H+ + NADH + Ubiquinone-8 -> NAD+ + Ubiquinol-8  (cytosol)
   Genes: WP_092285786.1

13. NADPH Quinone Reductase (Ubiquinone-8) (NADPHQR2)
   H+ + NADPH + Ubiquinone-8 -> NADP+ + Ubiquinol-8  (cytosol)
   Genes: WP_092287369.1

14. NADPH Quinone Reductase (Menaquinone-8) (NADPHQR3)
   H+ + Menaquinone 8 + NADPH -> Menaquinol 8 + NADP+  (cytosol)
   Genes: WP_092286712.1

15. NAD transhydrogenase (NADTRHD), EC 1.6.1.3
   NAD+ + NADPH -> NADH + NADP+  (cytosol)
   Genes: WP_092284463.1 or (WP_090475079.1 and WP_092283523.1 and WP_092283525.1)

16. Nitrite Reductase (NADH) (NTRIR2x), EC 1.7.1.4
   5 H+ + 3 NADH + Nitrite -> 2 H2O + 3 NAD+ + Ammonium  (cytosol)
   Genes: (WP_092283152.1 and WP_092283153.1) or (WP_092283166.1 and WP_092283167.1)

17. QRr
   H+ + NADPH + Ubiquinone -> NADP+ + Ubiquinol  (cytosol)
   Genes: WP_092288212.1

18. Succinate dehydrogenase (irreversible) (SUCDi)
   Ubiquinone-8 + Succinate -> Fumarate + Ubiquinol-8  (cytosol)
   Genes: WP_092283126.1 and WP_092283127.1 and WP_092283128.1 and WP_092288305.1

19. Thioredoxin reductase (NADPH) (TRDR), EC 1.8.1.9
   H+ + NADPH + Oxidized thioredoxin -> NADP+ + Reduced thioredoxin  (cytosol)
   Genes: WP_092284842.1 or WP_092285656.1 or WP_092288027.1 or (WP_092285656.1 and WP_092286297.1)

20. CYO1b
   0.5 O2 + 2 Ferrocytochrome c C42H53FeN8O6S2 -> H2O + 2 Ferricytochrome c  (cytosol)
   Genes: (WP_092283048.1 and WP_092283049.1 and WP_092283050.1 and WP_092283051.1) or (WP_092286585.1 and WP_092286587.1 and WP_092286589.1 and WP_092286591.1)

21. CYO1 KT (CYO1_KT)
   2 H+ [cytosol] + Ubiquinol-8 [cytosol] + 2 Ferricytochrome c [cytosol] -> Ubiquinone-8 [cytosol] + 2 H+ [periplasm] + 2 Ferrocytochrome c C42H53FeN8O6S2 [cytosol]
   Genes: WP_092285569.1 and WP_092285571.1 and WP_092285573.1